MapMan bin: Protein modification > phosphorylation > TKL protein kinase superfamily > LRR-XIII protein kinase families > protein kinase (LRR-XIIIb)
Species: Glycine max
Database: MapMan bin assignment (PLAZA 5.0)
Identifier: 18.4.1.13.2
Parent bin: Protein modification > phosphorylation > TKL protein kinase superfamily > LRR-XIII protein kinase families

Genes assigned to this bin (8):
LOC100305428 LOC100305433 LOC100499643 LOC100782307 LOC100795363 LOC100800185 LOC100804875 LOC100811653
